A KEGG organism pathway
Organism: Amycolatopsis nalaikhensis (Prokaryotes > Bacteria > Actinomycetota > Amycolatopsis)
Derived from the reference map by orthology, which does not show that the pathway is active here.
Only part of this genome's gene assignments is listed here.

## Reaction sequence 1 (genes listed for only part of it)
1) CO2 + D-Ribulose 1,5-bisphosphate => 3-Phospho-D-glycerate. Reaction R00024.
2) 3-Phospho-D-glycerate => 3-Phospho-D-glyceroyl phosphate. Reaction R01512.
3) 3-Phospho-D-glyceroyl phosphate => D-Glyceraldehyde 3-phosphate. D-Glyceraldehyde 3-phosphate + Orthophosphate + NAD+ <=> 3-Phospho-D-glyceroyl phosphate + NADH + H+ (R01061, EC 1.2.1.12). Catalysed by glyceraldehyde 3-phosphate dehydrogenase (phosphorylating): gap (QP939_34425), gap (QP939_48375).
4) D-Glyceraldehyde 3-phosphate <=> Glycerone phosphate (R01015, EC 5.3.1.1). Catalysed by triosephosphate isomerase (TIM): tpiA (QP939_48365).
5) D-Glyceraldehyde 3-phosphate + Glycerone phosphate => D-Fructose 1,6-bisphosphate. D-Fructose 1,6-bisphosphate <=> Glycerone phosphate + D-Glyceraldehyde 3-phosphate (R01068, EC 4.1.2.13). Catalysed by fructose-bisphosphate aldolase, class II: fbaA (QP939_14965); fructose-bisphosphate aldolase, class I: QP939_33980.
6) D-Fructose 1,6-bisphosphate => D-Fructose 6-phosphate. D-Fructose 1,6-bisphosphate + H2O <=> D-Fructose 6-phosphate + Orthophosphate (R00762, EC 3.1.3.11). Catalysed by fructose-1,6-bisphosphatase II: glpX (QP939_04935), glpX (QP939_22270).
7) D-Fructose 6-phosphate + D-Glyceraldehyde 3-phosphate => D-Erythrose 4-phosphate + D-Xylulose 5-phosphate. Reaction R01067.
8) D-Erythrose 4-phosphate + Glycerone phosphate => Sedoheptulose 1,7-bisphosphate. Sedoheptulose 1,7-bisphosphate <=> Glycerone phosphate + D-Erythrose 4-phosphate (R01829, EC 4.1.2.13). Catalysed by fructose-bisphosphate aldolase, class II: fbaA; fructose-bisphosphate aldolase, class I: QP939_33980.
9) From the product of step 7: D-Erythrose 4-phosphate + D-Fructose 6-phosphate => Sedoheptulose 7-phosphate + D-Glyceraldehyde 3-phosphate. Sedoheptulose 7-phosphate + D-Glyceraldehyde 3-phosphate <=> D-Erythrose 4-phosphate + D-Fructose 6-phosphate (R08575, EC 2.2.1.2). Catalysed by transaldolase: tal (QP939_34700), tal (QP939_47155), tal (QP939_48305).
10) From the product of step 8: Sedoheptulose 1,7-bisphosphate => Sedoheptulose 7-phosphate. Reaction R01845.
11) Sedoheptulose 7-phosphate + D-Glyceraldehyde 3-phosphate => D-Ribose 5-phosphate + D-Xylulose 5-phosphate. Reaction R01641.
12) D-Ribose 5-phosphate <=> D-Ribulose 5-phosphate (R01056, EC 5.3.1.6). Catalysed by ribose 5-phosphate isomerase B: QP939_28135.
13) From the product of step 11: D-Xylulose 5-phosphate => D-Ribulose 5-phosphate. D-Ribulose 5-phosphate <=> D-Xylulose 5-phosphate (R01529, EC 5.1.3.1). Catalysed by ribulose-phosphate 3-epimerase: rpe (QP939_48505).
14) D-Ribulose 5-phosphate => D-Ribulose 1,5-bisphosphate. Reaction R01523.

This pathway is Carbon fixation in photosynthetic organisms - Amycolatopsis nalaikhensis.
KEGG pathway anw00710
Class: Metabolism > Energy metabolism
